One subsystem of Path2Models BMID000000142417, a genome-scale metabolic model of Eremothecium cymbalariae (strain CBS 270.75 / DBVPG 7215 / KCTC 17166 / NRRL Y-17582): 3 reactions and 5 genes.
The model assigns no subsystems; reactions are grouped by the KEGG pathway of their KEGG reaction, so a group may be only a fragment of its pathway. Arrows are two-way because the pipeline did not curate directions.

1. L-tyrosine:2-oxoglutarate aminotransferase, EC 2.6.1.1, 2.6.1.5, 2.6.1.57, 2.6.1.9
   2-oxoglutarate + L-tyrosine zwitterion <=> 3-(4-hydroxyphenyl)pyruvate + L-glutamate  (intracellular)
   Genes: ARO8 or AAT2 or AAT1 or HIS5

2. L-Tyrosine:oxygen oxidoreductase (deaminating), EC 1.4.3.2
   H(+) + H2O + dioxygen + L-tyrosine zwitterion <=> H(+) + NH4(+) + 3-(4-hydroxyphenyl)pyruvate + hydrogen peroxide  (intracellular)
   Genes: HIS5 or AAT2 or ARO8 or AAT1

3. 4-(2-Aminoethyl)-1,2-benzenediol:oxygen oxidoreductase(deaminating)(flavin-containing), EC 1.4.3.21, 1.4.3.4, 1.4.3.6, 1.4.9.2
   H2O + dopamine + dioxygen <=> 3,4-dihydroxyphenylacetaldehyde + NH4(+) + hydrogen peroxide  (intracellular)
   Genes: Ecym_7250

Genes: ARO8, AAT2, AAT1, HIS5, Ecym_7250

Subsystem: Isoquinoline alkaloid biosynthesis